Biotin metabolism - Candidatus Kinetoplastidibacterium galati
KEGG pathway kga00780
Organism: Candidatus Kinetoplastidibacterium galati (Prokaryotes > Bacteria > Betaproteobacteria > Kinetoplastidibacterium)
Derived from the reference map by orthology, which does not show that the pathway is active here.
Class: Metabolism > Metabolism of cofactors and vitamins

Pimeloyl-ACP biosynthesis, BioC-BioH pathway, malonyl-ACP => pimeloyl-ACP (module M00572, partly present):
1. Malonyl-[acyl-carrier protein] => Malonyl-[acp] methyl ester. S-Adenosyl-L-methionine + Malonyl-[acyl-carrier protein] <=> S-Adenosyl-L-homocysteine + Malonyl-[acp] methyl ester (R09543, EC 2.1.1.197). Catalysed by malonyl-CoA O-methyltransferase: ST1E_0072.
2. Malonyl-[acp] methyl ester => 3-Ketoglutaryl-[acp] methyl ester. Malonyl-[acp] methyl ester + Malonyl-[acyl-carrier protein] <=> 3-Ketoglutaryl-[acp] methyl ester + CO2 + Acyl-carrier protein (R10115, EC 2.3.1.179). Catalysed by 3-oxoacyl-[acyl-carrier-protein] synthase II: ST1E_0824.
3. 3-Ketoglutaryl-[acp] methyl ester => 3-Hydroxyglutaryl-[acp] methyl ester. 3-Ketoglutaryl-[acp] methyl ester + NADPH + H+ <=> 3-Hydroxyglutaryl-[acp] methyl ester + NADP+ (R10116, EC 1.1.1.100). Catalysed by 3-oxoacyl-[acyl-carrier protein] reductase: ST1E_0826.
4. 3-Hydroxyglutaryl-[acp] methyl ester => Enoylglutaryl-[acp] methyl ester. 3-Hydroxyglutaryl-[acp] methyl ester <=> Enoylglutaryl-[acp] methyl ester + H2O (R10117, EC 4.2.1.59). Catalysed by 3-hydroxyacyl-[acyl-carrier-protein] dehydratase: ST1E_0643.
5. Enoylglutaryl-[acp] methyl ester => Glutaryl-[acp] methyl ester. Enoylglutaryl-[acp] methyl ester + NADPH + H+ <=> Glutaryl-[acp] methyl ester + NADP+ (R10118, EC 1.3.1.10). Catalysed by enoyl-[acyl-carrier protein] reductase I: ST1E_0023.
6. Glutaryl-[acp] methyl ester => 3-Ketopimeloyl-[acp] methyl ester. Glutaryl-[acp] methyl ester + Malonyl-[acyl-carrier protein] <=> 3-Ketopimeloyl-[acp] methyl ester + CO2 + Acyl-carrier protein (R10119, EC 2.3.1.179). Catalysed by 3-oxoacyl-[acyl-carrier-protein] synthase II: ST1E_0824.
7. 3-Ketopimeloyl-[acp] methyl ester => 3-Hydroxypimeloyl-[acp] methyl ester. 3-Ketopimeloyl-[acp] methyl ester + NADPH + H+ <=> 3-Hydroxypimeloyl-[acp] methyl ester + NADP+ (R10120, EC 1.1.1.100). Catalysed by 3-oxoacyl-[acyl-carrier protein] reductase: ST1E_0826.
8. 3-Hydroxypimeloyl-[acp] methyl ester => Enoylpimeloyl-[acp] methyl ester. 3-Hydroxypimeloyl-[acp] methyl ester <=> Enoylpimeloyl-[acp] methyl ester + H2O (R10121, EC 4.2.1.59). Catalysed by 3-hydroxyacyl-[acyl-carrier-protein] dehydratase: ST1E_0643.
9. Enoylpimeloyl-[acp] methyl ester => Pimeloyl-[acyl-carrier protein] methyl ester. Enoylpimeloyl-[acp] methyl ester + NADPH + H+ <=> Pimeloyl-[acyl-carrier protein] methyl ester + NADP+ (R10122, EC 1.3.1.10). Catalysed by enoyl-[acyl-carrier protein] reductase I: ST1E_0023.
10. Pimeloyl-[acyl-carrier protein] methyl ester => Pimeloyl-[acyl-carrier protein]. Reaction R09725. No gene is listed for this step.

Further reactions:
* Biotin => Biotinyl-5'-AMP. ATP + Biotin <=> Diphosphate + Biotinyl-5'-AMP (R01074, EC 6.3.4.15). Catalysed by BirA family transcriptional regulator, biotin operon repressor / biotin---[acetyl-CoA-carboxylase] ligase: ST1E_0140.
* Biotinyl-5'-AMP => Holo-[carboxylase]. Biotinyl-5'-AMP + Apo-[carboxylase] <=> AMP + Holo-[carboxylase] (R05145, EC 6.3.4.15). Catalysed by BirA family transcriptional regulator, biotin operon repressor / biotin---[acetyl-CoA-carboxylase] ligase: ST1E_0140.
